S-adenosyl-L-methionine biosynthesis in Ixodes ricinus

Class: Amino-acid biosynthesis. Proteins placed by automatic annotation (unreviewed entries).

Sub-pathway: S-adenosyl-L-methionine from L-methionine
Step 1 of 1: methionine adenosyltransferase (EC 2.5.1.6). Genes: V5IK37, A0A0K8R5J3, A0A131XZS9
  L-methionine + ATP + H2O = S-adenosyl-L-methionine + phosphate + diphosphate [RHEA:21080]

Not placed at a step:
Other members. Genes: V5HGB7
